# Mycobacteroides abscessus GD339_RMM1

Carbohydrate-active enzymes of this genome, by CAZy family (locus or protein name [GenBank protein]).
Taxonomy ID: 36809
Lineage: cellular organisms; Bacteria; Bacillati; Actinomycetota; Actinomycetes; Mycobacteriales; Mycobacteriaceae; Mycobacteroides
Glycoside Hydrolases (GH) in 27 proteins; GlycosylTransferases (GT) in 43 proteins; Carbohydrate Esterases (CE) in 17 proteins; Carbohydrate-Binding Modules (CBM) in 5 proteins

GH1
  ACHWXN_16095 [XWU53723.1]
GH3
  ACHWXN_22180 [XWU57706.1]
GH6
  ACHWXN_23810 [XWU55082.1]
GH13
  ACHWXN_07660 [XWU56533.1]
  ACHWXN_08165 [XWU56619.1]
GH15
  ACHWXN_08675 [XWU56710.1]
  ACHWXN_03065 (OtsB) [XWU57353.1]
GH16
  ACHWXN_23620 [XWU55052.1]
  ACHWXN_09135 [XWU57460.1]
GH27
  ACHWXN_21620 [XWU54704.1]
GH38
  ACHWXN_21235 [XWU54631.1]
GH57
  ACHWXN_16975 (fragment) [XWU57606.1]
GH63
  ACHWXN_24145 [XWU55141.1]
GH76
  ACHWXN_21390 [XWU54662.1]
GH183
  ACHWXN_01870 [XWU55509.1]
  ACHWXN_17420 [XWU53958.1]
GH184
  ACHWXN_02025 [XWU55537.1]
GHnc
  ACHWXN_08445 [XWU56667.1]
  ACHWXN_07880 [XWU56572.1]
  ACHWXN_23925 [XWU55104.1]
  ACHWXN_23830 [XWU55085.1]
  ACHWXN_07135 [XWU56440.1]
  ACHWXN_06095 [XWU57404.1]
  ACHWXN_04595 [XWU55983.1]
  ACHWXN_20490 [XWU54501.1]
GT1
  ACHWXN_20650 [XWU57678.1]
  ACHWXN_23385 [XWU55011.1]
  ACHWXN_15235 [XWU53568.1]
  ACHWXN_20610 [XWU54521.1]
  ACHWXN_20625 [XWU54524.1]
  ACHWXN_23380 [XWU55010.1]
GT2
  ACHWXN_19185 (MftF) [XWU54274.1]
  ACHWXN_00860 [XWU55332.1]
  ACHWXN_04720 [XWU56005.1]
  ACHWXN_10965 [XWU57108.1]
  ACHWXN_18110 [XWU54077.1]
  ACHWXN_02700 [XWU55653.1]
  ACHWXN_01015 [XWU55360.1]
GT4
  ACHWXN_16980 [XWU53877.1]
  ACHWXN_20380 (MshA) [XWU54480.1]
  ACHWXN_05240 [XWU56096.1]
  ACHWXN_19740 [XWU54370.1]
  ACHWXN_05235 [XWU56095.1]
  ACHWXN_14395 [XWU53422.1]
  ACHWXN_07065 (GlgA) [XWU56427.1]
  ACHWXN_22290 [XWU54816.1]
  ACHWXN_09825 [XWU56908.1]
  ACHWXN_10840 [XWU57088.1]
  ACHWXN_05215 [XWU56091.1]
GT20
  ACHWXN_20825 [XWU54558.1]
GT28
  ACHWXN_09975 (MurG) [XWU56932.1]
GT35
  ACHWXN_09205 [XWU56800.1]
  ACHWXN_07665 (GlgP) [XWU56534.1]
GT39
  ACHWXN_05865 [XWU56212.1]
GT51
  ACHWXN_02195 (Pona2) [XWU55565.1]
  ACHWXN_24050 [XWU57749.1]
GT53
  ACHWXN_00935 [XWU55345.1]
  ACHWXN_00950 [XWU55348.1]
  ACHWXN_00930 [XWU55344.1]
GT81
  ACHWXN_07040 [XWU56423.1]
GT85
  ACHWXN_00955 [XWU55349.1]
GT87
  ACHWXN_06835 [XWU56385.1]
  ACHWXN_09870 [XWU56915.1]
  ACHWXN_01535 [XWU55453.1]
  ACHWXN_00485 [XWU55262.1]
GT89
  ACHWXN_00875 (ZomB) [XWU57765.1]
GT119
  ACHWXN_00190 [XWU55210.1]
  ACHWXN_09970 (FtsW) [XWU56931.1]
CE1
  ACHWXN_00890 [XWU55337.1]
  ACHWXN_00880 [XWU55335.1]
  ACHWXN_08235 [XWU56632.1]
  ACHWXN_00885 [XWU55336.1]
CE4
  ACHWXN_06485 [XWU56326.1]
  ACHWXN_02465 [XWU55611.1]
  ACHWXN_14605 (PuuE) [XWU57558.1]
CE5
  ACHWXN_18860 [XWU54214.1]
  ACHWXN_21920 [XWU57701.1]
  ACHWXN_18845 [XWU57637.1]
  ACHWXN_18855 [XWU57638.1]
  ACHWXN_19080 [XWU54255.1]
  ACHWXN_16490 [XWU53792.1]
CE9
  ACHWXN_01955 (NagA) [XWU55525.1]
CE14
  ACHWXN_20170 (McA) [XWU54447.1]
  ACHWXN_06305 (McA) [XWU56291.1]
  ACHWXN_06890 (MshB) [XWU56396.1]
CBM2
  ACHWXN_12745 [XWU53125.1]
CBM48+GH13
  ACHWXN_13395 (GlgX) [XWU53242.1]
  ACHWXN_07655 (GlgB) [XWU56532.1]
CBM50
  ACHWXN_11815 [XWU57261.1]
CBM50+CBM50+CBM50
  ACHWXN_23930 [XWU55105.1]